Organism: Thalassolituus maritimus. Proteins placed by automatic annotation (unreviewed entries).

Sub-pathway: pyridoxine 5'-phosphate from D-erythrose 4-phosphate
Step 2 of 5: 4-phosphoerythronate dehydrogenase (EC 1.1.1.290). Genes: pdxB (SAMN05421686_109131, A0A1N7PEE5)
  4-phospho-D-erythronate + NAD(+) = (R)-3-hydroxy-2-oxo-4-phosphooxybutanoate + NADH + H(+) [RHEA:18829]
Step 3 of 5: phosphoserine transaminase (EC 2.6.1.52). Genes: serC (SAMN05421686_106149, A0A1N7N2Z9)
  O-phospho-L-serine + 2-oxoglutarate = 3-phosphooxypyruvate + L-glutamate [RHEA:14329]
  4-(phosphooxy)-L-threonine + 2-oxoglutarate = (R)-3-hydroxy-2-oxo-4-phosphooxybutanoate + L-glutamate [RHEA:16573]
Step 4 of 5: 4-hydroxythreonine-4-phosphate dehydrogenase (EC 1.1.1.262). Genes: pdxA (SAMN05421686_105152, A0A1N7MFF7)
  4-(phosphooxy)-L-threonine + NAD(+) = 3-amino-2-oxopropyl phosphate + CO2 + NADH [RHEA:32275]
Step 5 of 5: pyridoxine 5'-phosphate synthase (EC 2.6.99.2). Genes: pdxJ (SAMN05421686_101335, A0A1N7J447)
  3-amino-2-oxopropyl phosphate + 1-deoxy-D-xylulose 5-phosphate = pyridoxine 5'-phosphate + phosphate + 2 H2O + H(+) [RHEA:15265]

Pathway: pyridoxine 5'-phosphate biosynthesis (cofactor biosynthesis) in Thalassolituus maritimus.
